A KEGG organism pathway
Organism: Cryptosporidium parvum (Eukaryotes > Protists > Alveolates > Apicomplexans)
Projected from a reference pathway through KEGG orthologs, so not all of it need apply to this organism.

## Interactions and regulation (reference wiring, genes placed by orthology)
- cgd1_1320 [CHMP1] binds cgd1_3390 [VPS4] and cgd7_4570 [CHMP2A].

## Genes
- cgd8_3280: phosphatidylinositol-4-phosphate 5-kinase [K00889; EC 2.7.1.68]
- cgd8_1270: clathrin heavy chain [K04646]
- adaptin AP complex subunit alpha (cgd6_2070): ARM repeats [K11824]
- cgd3_3810: hypothetical protein [K11827]
- cgd6_3930: hypothetical protein [K23612]
- cgd5_600: actin-like protein [K17260]
- cgd1_2430: ARP3 actin related protein [K18584]
- cgd8_1980: actin-related protein Arp23 like WD 40 repeate protein [K05757]
- cgd3_3220: possible relation to actin related protein 2/3 (Arp2/3) complex subunit 4 [K05755]
- cgd2_20: heat shock 70 (HSP70) protein [K03283]
- cgd1_3460: F-actin capping protein, beta subunit [K10365]
- cgd7_2060: vacuolar protein sorting 29 [K18467]
- cgd2_1570: vacuolar protein sorting/targeting protein 26 [K18466]
- cgd4_2390: hypothetical protein [K18468]
- cgd7_1680: Rab7 GTPase [K07897; EC 3.6.5.2]
- cgd5_3790: SNF7 ortholog [K12194]
- cgd7_4570: DID domain proteins (DID4/DID2 family) [K12191]
- cgd1_3390: katanin p60/fidgetin family AAA ATpase [K12196]
- cgd1_1320: developmental protein [K12197]
- cgd4_4130: hypothetical protein [K19367]
- cgd4_2120: PX domain containing protein [K17917]
- cgd5_4180: vacuolar protein-sorting protein VPS45 [K12479]
- cgd4_320: Rab11 [K07904]
- cgd2_1760: gata/ArfGAP [K12486]
- cgd5_140: ARF GTPase activating protein [K12486]
- cgd2_3240: ARF GAP-like zinc finger-containing protein [K12492]
- cgd5_1040: arfgap'arfgap like finger domain containing protein' [K12493]
- cgd6_3140: protein with sec7+ TBC domains (domain in Tre-2, BUB2p, and Cdc16p. probable Rab-GAPs) [K18442]
- cgd4_2690: sec7 domain containing protein, possibly of plant origin [K18443]
- cgd3_860: ARF1/2 like small GTpase [K07937]
- cgd2_3410: ARF1/2 like small GTpase [K07937]

Name of this pathway: Endocytosis - Cryptosporidium parvum
KEGG pathway cpv04144
Class: Cellular Processes > Transport and catabolism
